Aradu.MBB01 targets
Arachis duranensis, PlantRegMap

Method: promoter motif matches that lie in conserved elements or pass the FunTFBS conservation filter

Targets with a functional binding site (FunTFBS) (5):
Aradu.2I32N, Aradu.9729Z, Aradu.H1X77, Aradu.PVS6M, Aradu.RND34

Targets with a motif in a conserved element (87):
Aradu.07WE5, Aradu.096TH, Aradu.0JV1U, Aradu.2VJ1E, Aradu.3E604, Aradu.3L7AF, Aradu.4077S, Aradu.4UU18, Aradu.55SXN, Aradu.6A6AL, Aradu.6FR0W, Aradu.6ME48, Aradu.6Y81Q, Aradu.7314I, Aradu.810XL, Aradu.88Z5T, Aradu.8AE4C, Aradu.8E3BL, Aradu.96IA2, Aradu.99LYU, Aradu.9X2TD, Aradu.AIN35, Aradu.B26BB, Aradu.B2GUM, Aradu.C474I,
Aradu.C4M03, Aradu.CG86T, Aradu.CM5QW, Aradu.CNU6V, Aradu.D0263, Aradu.D7H96, Aradu.EP6I4, Aradu.ETD4B, Aradu.F35IY, Aradu.F3N4L, Aradu.F7E8U, Aradu.FE24Z, Aradu.FZ0TC, Aradu.G9994, Aradu.H4I9D, Aradu.H9GMI, Aradu.HQ2UL, Aradu.I4VKL, Aradu.I9QSB, Aradu.IC47R, Aradu.IS31N, Aradu.J16T3, Aradu.J3P01, Aradu.JZ8MY, Aradu.K2K8F,
Aradu.KGX8R, Aradu.KVK62, Aradu.L6VRR, Aradu.LD7BF, Aradu.M8IWB, Aradu.MR1KR, Aradu.MRR38, Aradu.N6L0W, Aradu.NUY55, Aradu.P1EWT, Aradu.Q6KDH, Aradu.QAV8U, Aradu.R7B35, Aradu.RFK9W, Aradu.S4UH1, Aradu.S8XF6, Aradu.T25QT, Aradu.TJ6TY, Aradu.U2DTG, Aradu.U66B6, Aradu.UR0SD, Aradu.UX4KT, Aradu.V04BX, Aradu.V0F31, Aradu.V5ZS1,
Aradu.VT1Y0, Aradu.W34UE, Aradu.WE71E, Aradu.WI8VM, Aradu.X32YA, Aradu.X529F, Aradu.X9KQ5, Aradu.XS9Q8, Aradu.YCJ90, Aradu.Z6X3K, Aradu.ZB530, Aradu.ZK0JG
